Organism: Agrocybe pediades. Proteins placed by automatic annotation (unreviewed entries).

Member: glutamate synthase (NADH) (EC 1.4.1.14). Genes: D9613_002929 (A0A8H4QQH0)
  2 L-glutamate + NAD(+) = L-glutamine + 2-oxoglutarate + NADH + H(+) [RHEA:13753]

Pathway: nitrogen metabolism (energy metabolism) in Agrocybe pediades.
